coumarin biosynthesis (via 2-coumarate)

Organism: Saccharum spontaneum
Source: WildsugarcaneCyc enzyme list, placed on PMN pathways by enzyme name (computationally predicted pathway/genome database)

Reaction steps:
1. H+ + trans-cinnamate + dioxygen + NADPH => H2O + NADP+ + 2-coumarate (EC 1.14.13.14; TRANS-CINNAMATE-2-MONOOXYGENASE-RXN)
   no enzyme is linked to this step in the database
2. UDP-α-D-glucose + 2-coumarate => H+ + trans-β-D-glucosyl-2-hydroxycinnamate + UDP (EC 2.4.1.114; 2.4.1.114-RXN)
   enzyme: o-coumarate glucosyltransferase, encoded by SSPON.03G0010440-1A, SSPON.01G0028340-1A, SSPON.01G0006090-3D, SSPON.01G0028340-2D, SSPON.03G0025540-1A, SSPON.03G0025550-1A, SSPON.01G0006090-2B, SSPON.02G0003850-1A, SSPON.03G0010440-1P, SSPON.03G0010440-2B, SSPON.03G0025540-1P, SSPON.03G0041610-1C, SSPON.03G0010440-4D, SSPON.03G0025540-3D, SSPON.01G0006090-1A, SSPON.01G0006090-1P
3. trans-β-D-glucosyl-2-hydroxycinnamate => cis-β-D-glucosyl-2-hydroxycinnamate (EC 5.2.1; RXN-8035)
   no enzyme is linked to this step in the database
4. cis-β-D-glucosyl-2-hydroxycinnamate + H2O => coumarinate + D-glucopyranose (EC 3.2.1.21; RXN-8036)
   no enzyme is linked to this step in the database
5. H+ + coumarinate => coumarin + H2O (RXN-8037; spontaneous)

Genes (16): SSPON.03G0010440-1A, SSPON.01G0028340-1A, SSPON.01G0006090-3D, SSPON.01G0028340-2D, SSPON.03G0025540-1A, SSPON.03G0025550-1A, SSPON.01G0006090-2B, SSPON.02G0003850-1A, SSPON.03G0010440-1P, SSPON.03G0010440-2B, SSPON.03G0025540-1P, SSPON.03G0041610-1C, SSPON.03G0010440-4D, SSPON.03G0025540-3D, SSPON.01G0006090-1A, SSPON.01G0006090-1P

Identifier: PWY-5176
Pathway class: Coumarins Biosynthesis
Linked pathways: trans-cinnamate -> phenylpropanoid biosynthesis, initial reactions
Evidence in the reference record: experimental
References: PMID 15579073, 16472213, 15579072, 4153528, 13917373, 16661155, 14458750, 13753452, 5921806, 16656000, 5836500, 16662108, 13673026

Summary (from the reference record of this pathway):
ARACYC The presence of this pathway in Arabidopsis has been inferred based on the observation of o- and p-coumarate in Arabidopsis metabolite profilies (Sumner, personal communication). METACYC General background: A widespread group of phenolics in plants termed coumarins constitute lactones of phenylpropanoids with a 2H-benzopyran-2-one nucleus. At least 1000 natural occurring coumarins, among them about 300 simple coumarins have been found in many families of higher plants with an especially high number of structural variations encountered in the Apiaceae. The biosynthesis of the simplest member described in this pathway, i.e. coumarin represents both the specific compound and serves as an eponym of the entire compound class. Coumarin belongs to the most common coumarins in plants. The numerous pharmacological and physiological effects of coumarin and its more complex derivatives such as the furanocoumarins and prenylated coumarins have drawn significant interest of researchers across different scientific areas. Coumarins are known to exhibit anti-inflammatory as well as antioxidant activities and often serve as model compounds for synthetic drugs [PMID 15579073] [PMID 16472213]. Moreover, extensive research into their pharmacological and therapeutic properties for many years has resulted in the acknowledgment of their therapeutic role in the treatment of cancer [PMID 15579072]. About the pathway: In contrast to most of the coumarins, which are biosynthesized through 4-coumaric acid and umbelliferone, the formation of coumarin occurs via 2-coumaric acid [PMID 4153528]. In general phenylalanine and trans-cinnamic acid are considered the precursor for the coumarin biosynthesis but Stoker [PMID 13917373] also reported the formation of coumarin from cis-cinnamic acid. Although free coumarin is found in small amounts in plants their β-glucoside(s) is the predominant accumulating compound. The corresponding glucosyltransferase has been partially purified from and characterized in Melilotus alba [PMID 16661155]. Interestingly, the formed trans-2-coumarate β-D-glucoside was not accepted as substrate for the subsequent β-glucosidase reaction. The enzyme only catalyzed the cis-isomer, i.e. coumarinic acid β-D-glucoside (also referred to as bound coumarin - [PMID 14458750]) forming coumarinate [PMID 13753452]. The way the isomerization occurs is not entirely resolved. While there is strong evidence that the trans-cis isomerization occurs spontaneously by means of UV-light [PMID 5921806] [PMID 16656000] the existence of a light-induced isomerase enzyme system has not been ruled out. Stoker [PMID 5836500] presented evidence for the involvement of an isomerase system in this process and found that plants kept in daylight or in the dark did not significantly differ with regard to the amount of coumarin. The last step of the pathway is the spontaneous lactonization of coumarinate forming coumarin. The typical 'hay' smell of coumarin is only found when plants are wounded. It has been established that the glucosylated coumarins accumulate in the vacuole while the β-glucosidase is located to the extraplasmatic space [PMID 16662108]. Hence, the physical contact of the enzyme and its substrate (coumarin glucosides) only occurs after the breakup of the cell and its organelles. Coumarin itself is not a dead end product but is rather readily further metabolized [PMID 13673026].
